Transport, Outer Membrane Porin in Chitinophaga niabensis DSM 24787
Subsystem of EMBL GEMs Chitinophaga niabensis DSM 24787, a genome-scale metabolic model of Chitinophaga niabensis DSM 24787. It holds 74 reactions and 5 genes.
The model file names no subsystems; reactions are grouped by the subsystem or pathway that their identifiers have in BiGG, VMH, KEGG or MetaCyc, so a group may be only a fragment of its pathway.

- 3 Hydroxyphenylacetic acid [extracellular space] ⇌ 3 Hydroxyphenylacetic acid [periplasm]. 3 hydroxyphenylacetic acid transport via diffusion extracellular to periplasm, encoded by WP_074240911.1.
- 3-Phospho-D-glycerate [extracellular space] ⇌ 3-Phospho-D-glycerate [periplasm]. 3 Phospho D glycerate transport via diffusion extracellular to periplasm, no gene assigned.
- 4-Hydroxy-benzyl alcohol [extracellular space] ⇌ 4-Hydroxy-benzyl alcohol [periplasm]. 4-hydroxy-benzyl alcohol transport via diffusion (extracellular to periplasm), encoded by WP_074239024.1 or WP_074241794.1.
- 5-Dehydro-D-gluconate [extracellular space] ⇌ 5-Dehydro-D-gluconate [periplasm]. 5-Dehydro-D-gluconate transport via diffusion (extracellular to periplasm), no gene assigned.
- Acetate [extracellular space] ⇌ Acetate [periplasm]. Acetate transport via diffusion (extracellular to periplasm), encoded by WP_074239024.1 or WP_074241794.1.
- Adenine [extracellular space] ⇌ Adenine [periplasm]. Adenine transport via diffusion (extracellular to periplasm), no gene assigned.
- 2-Oxoglutarate [extracellular space] ⇌ 2-Oxoglutarate [periplasm]. Alpha-ketoglutarate transport via diffusion (extracellular to periplasm), no gene assigned.
- L-Asparagine [extracellular space] ⇌ L-Asparagine [periplasm]. L-asparagine transport via diffusion (extracellular to periplasm), no gene assigned.
- Arsenite [extracellular space] ⇌ Arsenite [periplasm]. Arsenite transport via diffusion (extracellular to periplasm), no gene assigned.
- L-Aspartate [extracellular space] ⇌ L-Aspartate [periplasm]. L-aspartate transport via diffusion (extracellular to periplasm), no gene assigned.
- Butyrate (n-C4:0) [extracellular space] ⇌ Butyrate (n-C4:0) [periplasm]. Butyrate transport via diffusion (extracellular to periplasm), encoded by WP_074239024.1 or WP_074241794.1.
- Calcium [extracellular space] ⇌ Calcium [periplasm]. Calcium (Ca+2) transport via diffusion (extracellular to periplasm) (EC 3.6.3.8), encoded by WP_074239024.1 or WP_074241794.1.
- Cadmium [extracellular space] ⇌ Cadmium [periplasm]. Cadmium (Cd+2) transport via diffusion (extracellular to periplasm), encoded by WP_074239024.1 or WP_074241794.1.
- Cellobiose [extracellular space] ⇌ Cellobiose [periplasm]. Cellobiose transport transport via diffusion extracellular to periplasm, encoded by WP_074240911.1.
- Cellobiose [periplasm] → Cellobiose [cytosol]. Cellobiose transport via permease, no gene assigned.
- Chloride [extracellular space] ⇌ Chloride [periplasm]. Chloride (Cl-1) transport via diffusion (extracellular to periplasm), encoded by WP_074239024.1 or WP_074241794.1.
- CO2 [extracellular space] ⇌ CO2 [periplasm]. CO2 transport via diffusion (extracellular to periplasm), encoded by WP_074239024.1 or WP_074241794.1.
- Cu2+ [extracellular space] ⇌ Cu2+ [periplasm]. Copper (Cu+2) transport via diffusion (extracellular to periplasm), encoded by WP_074239024.1 or WP_074241794.1.
- Cu+ [extracellular space] ⇌ Cu+ [periplasm]. Copper (Cu+1) transport via diffusion (extracellular to periplasm), encoded by WP_074239024.1 or WP_074241794.1.
- L-Cysteine [extracellular space] ⇌ L-Cysteine [periplasm]. L-cysteine transport via diffusion (extracellular to periplasm), no gene assigned.
- D-Alanine [extracellular space] ⇌ D-Alanine [periplasm]. D-Alanine transport via diffusion (extracellular to periplasm), no gene assigned.
- D Arabinose [extracellular space] ⇌ D Arabinose [periplasm]. D-arabinose transport via diffusion (extracellular to periplasm), encoded by WP_074240911.1.
- Ethanol [extracellular space] ⇌ Ethanol [periplasm]. Ethanol transport via diffusion (extracellular to periplasm), encoded by WP_074239024.1 or WP_074241794.1.
- Fe2+ [extracellular space] ⇌ Fe2+ [periplasm]. Iron (II) transport via diffusion (extracellular to periplasm), encoded by WP_074239024.1 or WP_074241794.1.
- Fe3+ [extracellular space] ⇌ Fe3+ [periplasm]. Iron (III) transport via diffusion (extracellular to periplasm), encoded by WP_074239024.1 or WP_074241794.1.
- Formate [extracellular space] ⇌ Formate [periplasm]. Formate transport via diffusion (extracellular to periplasm), encoded by WP_074239024.1 or WP_074241794.1.
- D-Fructuronate [extracellular space] ⇌ D-Fructuronate [periplasm]. D-fructuronate transport via diffusion (extracellular), no gene assigned.
- L-Fucose [extracellular space] ⇌ L-Fucose [periplasm]. L-fucose transport via diffusion (extracellular to periplasm), no gene assigned.
- D-Glucose 1-phosphate [extracellular space] ⇌ D-Glucose 1-phosphate [periplasm]. D-glucose 1-phosphate transport via diffusion, no gene assigned.
- Alpha-D-Galactose 1-phosphate [extracellular space] ⇌ Alpha-D-Galactose 1-phosphate [periplasm]. D-galactose 1-phosphate transport via diffusion (extracellular to periplasm), no gene assigned.
- L-Galactonate [extracellular space] ⇌ L-Galactonate [periplasm]. L-galactonate transport via diffusion (extracellular to periplasm), no gene assigned.
- D-Galactonate [extracellular space] ⇌ D-Galactonate [periplasm]. D-galactonate transport via diffusion (extracellular to periplasm), no gene assigned.
- D-Galactose [extracellular space] ⇌ D-Galactose [periplasm]. D-galactose transport via diffusion (extracellular to periplasm), no gene assigned.
- D-Galacturonate [extracellular space] ⇌ D-Galacturonate [periplasm]. D-galacturonate transport via diffusion (extracellular to periplasm), encoded by WP_074239024.1 or WP_074241794.1.
- D-Gluconate [extracellular space] ⇌ D-Gluconate [periplasm]. D-gluconate transport via diffusion (extracellular to periplasm), no gene assigned.
- D-Glucose [extracellular space] ⇌ D-Glucose [periplasm]. Glucose transport via diffusion (extracellular to periplasm), no gene assigned.
- D-Glucuronate [extracellular space] ⇌ D-Glucuronate [periplasm]. D-glucuronat transport via diffusion (extracellular to periplasm), encoded by WP_074239024.1 or WP_074241794.1.
- L-Glutamine [extracellular space] ⇌ L-Glutamine [periplasm]. L-glutamine transport via diffusion (extracellular to periplasm), no gene assigned.
- Glycerol [extracellular space] ⇌ Glycerol [periplasm]. Glycerol transport via diffusion (extracellular to periplasm), encoded by WP_074239024.1 or WP_074241794.1.
- H2O [extracellular space] ⇌ H2O [periplasm]. H2O transport via diffusion (extracellular to periplasm), encoded by WP_074239024.1 or WP_074241794.1 or WP_074241800.1 or WP_084185788.1 (can also be spontaneous).
- Hydrogen sulfide [extracellular space] ⇌ Hydrogen sulfide [periplasm]. H2s transport via diffusion (extracellular to periplasm), no gene assigned.
- H2 [extracellular space] ⇌ H2 [periplasm]. Hydrogen transport via diffusion (extracellular to periplasm), encoded by WP_074239024.1 or WP_074241794.1.
- 3-hydroxycinnamic acid [extracellular space] ⇌ 3-hydroxycinnamic acid [periplasm]. 3-hydroxycinnamic acid transport via diffusion (extracellular to periplasm), no gene assigned.
- H+ [extracellular space] ⇌ H+ [periplasm]. Proton transport via diffusion (extracellular to periplasm), encoded by WP_074239024.1 or WP_074241794.1.
- Hypoxanthine [extracellular space] ⇌ Hypoxanthine [periplasm]. Hypoxanthine transport via diffusion (extracellular to periplasm), encoded by WP_074239024.1 or WP_074241794.1.
- L-Idonate [extracellular space] ⇌ L-Idonate [periplasm]. L-idonate transport via diffusion (extracellular to periplasm), no gene assigned.
- L-Isoleucine [extracellular space] ⇌ L-Isoleucine [periplasm]. L-isoleucine transport via diffusion (extracellular to periplasm), encoded by WP_074239024.1 or WP_074241794.1.
- Myo-Inositol [extracellular space] ⇌ Myo-Inositol [periplasm]. Inositol transport via diffusion (extracellular to periplasm), no gene assigned.
- Potassium [extracellular space] ⇌ Potassium [periplasm]. Potassium transport via diffusion (extracellular to periplasm), encoded by WP_074239024.1 or WP_074241794.1.
- L-Leucine [extracellular space] ⇌ L-Leucine [periplasm]. L-leucine transport via diffusion (extracellular to periplasm), encoded by WP_074239024.1 or WP_074241794.1.
- L-Lysine [extracellular space] ⇌ L-Lysine [periplasm]. L-lysine transport via diffusion (extracellular to periplasm), encoded by WP_074239024.1 or WP_074241794.1.
- L-Lyxose [extracellular space] ⇌ L-Lyxose [periplasm]. L-Lyxose transport via diffusion (extracellular to periplasm), no gene assigned.
- Melibiose [extracellular space] ⇌ Melibiose [periplasm]. Melibiose transport via diffusion (extracellular to periplasm), no gene assigned.
- Methanol [extracellular space] ⇌ Methanol [periplasm]. Methanol transport via diffusion (extracellular to periplasm), encoded by WP_074239024.1 or WP_074241794.1.
- L-Methionine [extracellular space] ⇌ L-Methionine [periplasm]. L-methionine transport via diffusion (extracellular to periplasm), no gene assigned.
- Magnesium [extracellular space] ⇌ Magnesium [periplasm]. Magnesium (Mg+2) transport via diffusion (extracellular to periplasm), encoded by WP_074239024.1 or WP_074241794.1.
- Sodium [extracellular space] ⇌ Sodium [periplasm]. Sodium transport via diffusion (extracellular to periplasm), encoded by WP_074239024.1 or WP_074241794.1.
- Ammonium [extracellular space] ⇌ Ammonium [periplasm]. Ammonia transport via diffusion (extracellular to periplasm), encoded by WP_074239024.1 or WP_074241794.1 (can also be spontaneous).
- Nickel [extracellular space] ⇌ Nickel [periplasm]. Nickel transport via diffusion (extracellular to periplasm), encoded by WP_074239024.1 or WP_074241794.1.
- Nitrite [extracellular space] ⇌ Nitrite [periplasm]. Nitrite transport via diffusion (extracellular to periplasm), encoded by WP_074239024.1 or WP_074241794.1.
- Nitrate [extracellular space] ⇌ Nitrate [periplasm]. Nitrate transport via diffusion (extracellular to periplasm), encoded by WP_074239024.1 or WP_074241794.1.
- Phosphate [extracellular space] ⇌ Phosphate [periplasm]. Phosphate transport via diffusion (extracellular to periplasm), encoded by WP_074239024.1 or WP_074241794.1.
- Propionate (n-C3:0) [extracellular space] ⇌ Propionate (n-C3:0) [periplasm]. Propionate transport via diffusion, encoded by WP_074239024.1 or WP_074241794.1.
- L-Proline [extracellular space] ⇌ L-Proline [periplasm]. L-proline transport via diffusion (extracellular to periplasm), no gene assigned.
- Pyruvate [extracellular space] ⇌ Pyruvate [periplasm]. Pyruvate transport via diffusion (extracellular to periplasm), encoded by WP_074239024.1 or WP_074241794.1.
- Raffinose [extracellular space] ⇌ Raffinose [periplasm]. Raffinose transport transport via diffusion extracellular to periplasm, encoded by WP_074240911.1.
- Shikimate [extracellular space] ⇌ Shikimate [periplasm]. Shikimate transport via diffusion (extracellular to periplasm), no gene assigned.
- Sulfite [extracellular space] ⇌ Sulfite [periplasm]. Sulfite transport via diffusion (extracellular to periplasm), encoded by WP_074239024.1 or WP_074241794.1.
- Sulfate [extracellular space] ⇌ Sulfate [periplasm]. Sulfate transport via diffusion (extracellular to periplasm), encoded by WP_074239024.1 or WP_074241794.1.
- Sulfoacetate [extracellular space] ⇌ Sulfoacetate [periplasm]. Sulfoaceate transport via diffusion (extracellular to periplasm), encoded by WP_074239024.1 or WP_074241794.1.
- Thiosulfate [extracellular space] ⇌ Thiosulfate [periplasm]. Thiosulfate transport via diffusion (extracellular to periplasm), encoded by WP_074239024.1 or WP_074241794.1.
- L-Valine [extracellular space] ⇌ L-Valine [periplasm]. L-valine transport via diffusion (extracellular to periplasm), encoded by WP_074239024.1 or WP_074241794.1.
- D-Xylose [extracellular space] ⇌ D-Xylose [periplasm]. D-xylose transport via diffusion (extracellular to periplasm), no gene assigned.
- Zinc [extracellular space] ⇌ Zinc [periplasm]. Zinc (Zn+2) transport via diffusion (extracellular to periplasm), encoded by WP_074239024.1 or WP_074241794.1.